# Nitrogen metabolism - Nasonia vitripennis (jewel wasp)
KEGG pathway nvi00910
Organism: Nasonia vitripennis (jewel wasp) (Eukaryotes > Animals > Insects > Hymenoptera)
Derived from the reference map by orthology, which does not show that the pathway is active here.
Class: Metabolism > Energy metabolism

The biological process of the nitrogen cycle is a complex interplay among different microorganisms catalyzing different reactions, where nitrogen is found in various oxidation states ranging from +5 in nitrate to -3 in ammonia. The core nitrogen cycle involves four reduction pathways and two oxidation pathways. Nitrogen fixation is the process of reducing atmospheric molecular nitrogen to ammonia, a biologically useful reduced form incorporated into amino acids and other vital compounds. The ability of fixing atmospheric nitrogen by the nitrogenase enzyme complex is present in restricted prokaryotes (diazotrophs). The other reduction pathways are assimilatory nitrate reduction and dissimilatory nitrate reduction both for conversion to ammonia, and denitrification. Denitrification is a respiration in which nitrate or nitrite is reduced as a terminal electron acceptor under low oxygen or anoxic conditions, producing gaseous nitrogen compounds (N2, NO and N2O) to the atmosphere. The two oxidation pathways are nitrification and anaerobic ammonium oxidation (anammox). Nitrification is the oxidation of ammonia (NH3) with oxygen into nitrite followed by the oxidation of nitrite into nitrate. The first step is performed by ammonia-oxidizing microorganisms (e.g., Nitrosomonas and Nitrosococcus) and the second step by nitrite-oxidizing microorganisms (e.g., Nitrobacter). Anammox is a biochemical process of oxidizing ammonium (NH4+) into dinitrogen gas (N2) using nitrite as an electron acceptor. It occurs in the anammoxosome, a membrane bound compartment inside the cytoplasm, of anammox bacteria (e.g., Planctomycetes).

Reactions:
* Ammonia => L-Glutamine. ATP + L-Glutamate + Ammonia <=> ADP + Orthophosphate + L-Glutamine (R00253, EC 6.3.1.2). Catalysed by glutamine synthetase: 100114494.
* L-Glutamate <=> Ammonia. L-Glutamate + NAD+ + H2O <=> 2-Oxoglutarate + Ammonia + NADH + H+ (R00243, EC 1.4.1.3). Catalysed by glutamate dehydrogenase (NAD(P)+): Gdh (100123602).
* L-Glutamate <=> Ammonia. L-Glutamate + NADP+ + H2O <=> 2-Oxoglutarate + Ammonia + NADPH + H+ (R00248, EC 1.4.1.3). Catalysed by glutamate dehydrogenase (NAD(P)+): Gdh.
* L-Glutamine => L-Glutamate. 2 L-Glutamate + NAD+ <=> L-Glutamine + 2-Oxoglutarate + NADH + H+ (R00093, EC 1.4.1.14). Catalysed by glutamate synthase (NADH): 100122109.
* CO2 => HCO3-. HCO3- + H+ <=> CO2 + H2O (R10092, EC 4.2.1.1). Catalysed by carbonic anhydrase: CAH1 (100116407), 100121591, 100121774, 100122284, 103315482; carbonic anhydrase: CAHbeta (100118017); carbonic anhydrase 2: 100123691.
